D-ribose degradation in Marivivens niveibacter

Class: Carbohydrate metabolism. Proteins placed by automatic annotation (unreviewed entries).

Sub-pathway: D-ribose 5-phosphate from beta-D-ribopyranose
Step 2 of 2: ribokinase (EC 2.7.1.15). Genes: rbsK (BVC71_07575, A0A251WZX1)
  D-ribose + ATP = D-ribose 5-phosphate + ADP + H(+) [RHEA:13697]
